AMP biosynthesis via salvage pathway in Pichia membranifaciens NRRL Y-2026

Class: Purine metabolism. Proteins placed by automatic annotation (unreviewed entries).

Sub-pathway: AMP from adenine
Step 1 of 1: adenine phosphoribosyltransferase (EC 2.4.2.7). Genes: PICMEDRAFT_33437 (A0A1E3NLA5)
  AMP + diphosphate = 5-phospho-alpha-D-ribose 1-diphosphate + adenine [RHEA:16609]

Sub-pathway: AMP from adenosine
Step 1 of 1: adenosine kinase (EC 2.7.1.20). Genes: PICMEDRAFT_72863 (A0A1E3NL25)
  adenosine + ATP = AMP + ADP + H(+) [RHEA:20824]
